Adenosylcobalamin biosynthesis in Pseudomonas mangrovi

Class: Cofactor biosynthesis. Proteins placed by automatic annotation (unreviewed entries).

Sub-pathway: precorrin-2 from uroporphyrinogen III
Step 1 of 1: uroporphyrinogen-III C-methyltransferase (EC 2.1.1.107); precorrin-2 dehydrogenase (EC 1.3.1.76); sirohydrochlorin ferrochelatase (EC 4.99.1.4). Genes: cobA (DBO85_16030, A0A2T5P7Z4)
  uroporphyrinogen III + 2 S-adenosyl-L-methionine = precorrin-2 + 2 S-adenosyl-L-homocysteine + H(+) [RHEA:32459]
  precorrin-2 + NAD(+) = sirohydrochlorin + NADH + 2 H(+) [RHEA:15613]
  siroheme + 2 H(+) = sirohydrochlorin + Fe(2+) [RHEA:24360]

Sub-pathway: cob(II)yrinate a,c-diamide from precorrin-2 (aerobic route)
Step 9 of 10: hydrogenobyrinic acid a,c-diamide synthase (glutamine-hydrolyzing) (EC 6.3.5.9). Genes: cobB (DBO85_02550, A0A2T5PE23)
  hydrogenobyrinate + 2 L-glutamine + 2 ATP + 2 H2O = hydrogenobyrinate a,c-diamide + 2 L-glutamate + 2 ADP + 2 phosphate + 2 H(+) [RHEA:12544]

Sub-pathway: adenosylcobalamin from cob(II)yrinate a,c-diamide
Step 2 of 7: corrinoid adenosyltransferase (EC 2.5.1.17). Genes: cobO (DBO85_02545, A0A2T5PE25)
  2 cob(II)yrinate a,c diamide + reduced [electron-transfer flavoprotein] + 2 ATP = 2 adenosylcob(III)yrinate a,c-diamide + 2 triphosphate + oxidized [electron-transfer flavoprotein] + 3 H(+) [RHEA:11528]
  2 cob(II)alamin + reduced [electron-transfer flavoprotein] + 2 ATP = 2 adenosylcob(III)alamin + 2 triphosphate + oxidized [electron-transfer flavoprotein] + 3 H(+) [RHEA:28671]
Step 2 of 7: corrinoid adenosyltransferase (EC 2.5.1.17). Genes: DBO85_00900 (A0A2T5PET6)
  2 cob(II)alamin + reduced [electron-transfer flavoprotein] + 2 ATP = 2 adenosylcob(III)alamin + 2 triphosphate + oxidized [electron-transfer flavoprotein] + 3 H(+) [RHEA:28671]
  2 cob(II)yrinate a,c diamide + reduced [electron-transfer flavoprotein] + 2 ATP = 2 adenosylcob(III)yrinate a,c-diamide + 2 triphosphate + oxidized [electron-transfer flavoprotein] + 3 H(+) [RHEA:11528]
Step 5 of 7: adenosylcobinamide-phosphate guanylyltransferase (EC 2.7.7.62); adenosylcobinamide kinase (EC 2.7.1.156). Genes: DBO85_02575 (A0A2T5PE22)
  adenosylcob(III)inamide phosphate + GTP + H(+) = adenosylcob(III)inamide-GDP + diphosphate [RHEA:22712]
  adenosylcob(III)inamide + GTP = adenosylcob(III)inamide phosphate + GDP + H(+) [RHEA:15765]
  adenosylcob(III)inamide + ATP = adenosylcob(III)inamide phosphate + ADP + H(+) [RHEA:15769]
Step 7 of 7: adenosylcobinamide-GDP ribazoletransferase (EC 2.7.8.26). Genes: cobS (DBO85_02590, A0A2T5PE55)
  alpha-ribazole + adenosylcob(III)inamide-GDP = adenosylcob(III)alamin + GMP + H(+) [RHEA:16049]
  alpha-ribazole 5'-phosphate + adenosylcob(III)inamide-GDP = adenosylcob(III)alamin 5'-phosphate + GMP + H(+) [RHEA:23560]

Not placed at a step:
Member: threonine-phosphate decarboxylase (EC 4.1.1.81). Genes: DBO85_02565 (A0A2T5PE17)
  O-phospho-L-threonine + H(+) = (R)-1-aminopropan-2-yl phosphate + CO2 [RHEA:11492]
Other members. Genes: cobD (DBO85_02560, A0A2T5PE27), cobQ (DBO85_02570, A0A2T5PE33)
